Vesicle trafficking > Golgi-ER retrograde trafficking > protein cargo receptor activities > membrane protein cargo receptor (RER1)
Oryza sativa ssp. japonica, MapMan bin assignment (PLAZA 5.0)

Identifier: 22.2.2.5
Parent bin: Vesicle trafficking > Golgi-ER retrograde trafficking > protein cargo receptor activities

Genes assigned to this bin (4):
LOC107275316, LOC4326147, LOC4345237, Os12g0439700
